LPS lipid A biosynthesis in Brumimicrobium glaciale

Class: Bacterial outer membrane biogenesis. Proteins placed by automatic annotation (unreviewed entries).

Member: UDP-3-O-(3-hydroxymyristoyl)glucosamine N-acyltransferase (EC 2.3.1.191). Genes: lpxD (ERX46_04840, A0A4Q4KQ63)
  a UDP-3-O-[(3R)-3-hydroxyacyl]-alpha-D-glucosamine + a (3R)-hydroxyacyl-[ACP] = a UDP-2-N,3-O-bis[(3R)-3-hydroxyacyl]-alpha-D-glucosamine + holo-[ACP] + H(+) [RHEA:53836]
